Cell wall organisation > pectin > modification and degradation > pectate lyase
Erigeron canadensis, MapMan bin assignment (PLAZA 5.0)

Identifier: 21.3.5.2
Parent bin: Cell wall organisation > pectin > modification and degradation

Genes assigned to this bin (20):
- ECA238G3432
- ECA233G1686
- ECA248G1990
- ECA238G1050
- ECA233G2752
- ECA248G0686
- ECA234G1701
- ECA238G1369
- ECA238G2627
- ECA247G1758
- ECA232G4639
- ECA246G0580
- ECA233G4406
- ECA233G4967
- ECA246G2524
- ECA236G4887
- ECA246G0337
- ECA233G5757
- ECA246G3666
- ECA234G0859
